(S)-3-hydroxy-3-methylglutaryl-CoA degradation in Cordyceps fumosorosea ARSEF 2679

Class: Metabolic intermediate metabolism. Proteins placed by automatic annotation (unreviewed entries).

Sub-pathway: acetoacetate from (S)-3-hydroxy-3-methylglutaryl-CoA
Step 1 of 1: hydroxymethylglutaryl-CoA lyase (EC 4.1.3.4). Genes: ISF_08156 (A0A162IBT5)
  (3S)-3-hydroxy-3-methylglutaryl-CoA = acetoacetate + acetyl-CoA [RHEA:24404]
